# Glycosphingolipid biosynthesis - ganglio series - Medicago truncatula (barrel medic)
KEGG pathway mtr00604
Organism: Medicago truncatula (barrel medic) (Eukaryotes > Plants > Eudicots > Pea family)
Genes are placed on KEGG's reference pathway by orthology. The organism may not use every step.
Class: Metabolism > Glycan biosynthesis and metabolism

[Reactions]
  GM1 => GM2. GM1 + H2O <=> GM2 + D-Galactose (R06010, EC 3.2.1.23). Catalysed by beta-galactosidase: 11427149.
  GM2 => GM3. GM2 + H2O <=> GM3 + N-Acetyl-D-galactosamine (R06004, EC 3.2.1.52). Catalysed by hexosaminidase: 11444497, 25485726, 25497697.
